DNA replication in Domibacillus epiphyticus

Class: Genetic information processing. Proteins placed by automatic annotation (unreviewed entries).

Member: ribonucleoside-diphosphate reductase (EC 1.17.4.1). Genes: BTO28_11675 (A0A1V2A6Q8), BTO28_11670 (A0A1V2A6Y6)
  a 2'-deoxyribonucleoside 5'-diphosphate + [thioredoxin]-disulfide + H2O = a ribonucleoside 5'-diphosphate + [thioredoxin]-dithiol [RHEA:23252]
